Organism: Truepera radiovictrix DSM 17093. Proteins placed by automatic annotation (unreviewed entries).

Member: glucose-1-phosphate adenylyltransferase (EC 2.7.7.27). Genes: glgC (Trad_2732, D7CV08)
  alpha-D-glucose 1-phosphate + ATP + H(+) = ADP-alpha-D-glucose + diphosphate [RHEA:12120]

Pathway: glycogen biosynthesis (glycan biosynthesis) in Truepera radiovictrix DSM 17093.
